Isopentenyl diphosphate biosynthesis via DXP pathway in Paenibacillus wynnii

Class: Isoprenoid biosynthesis. Proteins placed by automatic annotation (unreviewed entries).

Sub-pathway: isopentenyl diphosphate from 1-deoxy-D-xylulose 5-phosphate
Step 1 of 6: 1-deoxy-D-xylulose-5-phosphate reductoisomerase (EC 1.1.1.267). Genes: dxr (PWYN_23085, A0A098M644)
  2-C-methyl-D-erythritol 4-phosphate + NADP(+) = 1-deoxy-D-xylulose 5-phosphate + NADPH + H(+) [RHEA:13717]
Step 2 of 6: 2-C-methyl-D-erythritol 4-phosphate cytidylyltransferase (EC 2.7.7.60). Genes: ispD (PWYN_15095, A0A098MD79)
  2-C-methyl-D-erythritol 4-phosphate + CTP + H(+) = 4-CDP-2-C-methyl-D-erythritol + diphosphate [RHEA:13429]
Step 3 of 6: 4-(cytidine 5'-diphospho)-2-C-methyl-D-erythritol kinase (EC 2.7.1.148). Genes: ipk (PWYN_11840, A0A098MD16)
  4-CDP-2-C-methyl-D-erythritol + ATP = 4-CDP-2-C-methyl-D-erythritol 2-phosphate + ADP + H(+) [RHEA:18437]
Step 4 of 6: 2-C-methyl-D-erythritol 2,4-cyclodiphosphate synthase (EC 4.6.1.12). Genes: ispF (PWYN_15100, A0A098MD71)
  4-CDP-2-C-methyl-D-erythritol 2-phosphate = 2-C-methyl-D-erythritol 2,4-cyclic diphosphate + CMP [RHEA:23864]
Step 5 of 6: (E)-4-hydroxy-3-methylbut-2-enyl-diphosphate synthase (flavodoxin) (EC 1.17.7.3). Genes: ispG (PWYN_27915, A0A098M9Y0)
  (2E)-4-hydroxy-3-methylbut-2-enyl diphosphate + oxidized [flavodoxin] + H2O + 2 H(+) = 2-C-methyl-D-erythritol 2,4-cyclic diphosphate + reduced [flavodoxin] [RHEA:43604]
Step 6 of 6: 4-hydroxy-3-methylbut-2-enyl diphosphate reductase (EC 1.17.7.4). Genes: ispH (PWYN_03665, A0A098M934)
  isopentenyl diphosphate + 2 oxidized [2Fe-2S]-[ferredoxin] + H2O = (2E)-4-hydroxy-3-methylbut-2-enyl diphosphate + 2 reduced [2Fe-2S]-[ferredoxin] + 2 H(+) [RHEA:24488]
  dimethylallyl diphosphate + 2 oxidized [2Fe-2S]-[ferredoxin] + H2O = (2E)-4-hydroxy-3-methylbut-2-enyl diphosphate + 2 reduced [2Fe-2S]-[ferredoxin] + 2 H(+) [RHEA:24825]
